Organism: Salinibacter ruber M8, genome GCF_000090405.2 (Other_Bacteria); 4 of 7 orthologous groups of one pathway present.

- Dcd, dCTP deaminase (COG0717; EC 3.5.4.13): SRM_RS03215 (WP_231847303.1, 147 aa), SRM_RS08410 (WP_011404183.1, 185 aa)
  dCTP + H2O + H(+) = dUTP + NH4(+)
- Dut, dUTP pyrophosphatase (dUTPase) (COG0756; EC 3.6.1.23): SRM_RS11200 (WP_013062359.1, 150 aa)
  dUTP + H2O = dUMP + diphosphate + H(+)
- ThyA, Thymidylate synthase (COG0207; EC 2.1.1.45): SRM_RS03010 (WP_013060958.1, 294 aa)
  dUMP + (6R)-5,10-methylene-5,6,7,8-tetrahydrofolate = 7,8-dihydrofolate + dTMP
- Tmk, Thymidylate kinase (COG0125; EC 2.7.4.9): SRM_RS14945 (WP_013062847.1, 221 aa)
  dTMP + ATP = dTDP + ADP
Not found in this genome: NrdD (COG1328), Dut2 (COG4508), ThyX (COG1351)

Pathway or system: Thymidylate biosynthesis.
